ABC transporters - Sphingobacterium daejeonense
KEGG pathway sdj02010
Organism: Sphingobacterium daejeonense (Prokaryotes > Bacteria > Bacteroidota > Sphingobacterium)
Genes are placed on KEGG's reference pathway by orthology. The organism may not use every step.
Class: Environmental Information Processing > Membrane transport

The ATP-binding cassette (ABC) transporters form one of the largest known protein families, and are widespread in bacteria, archaea, and eukaryotes. They couple ATP hydrolysis to active transport of a wide variety of substrates such as ions, sugars, lipids, sterols, peptides, proteins, and drugs. The structure of a prokaryotic ABC transporter usually consists of three components; typically two integral membrane proteins each having six transmembrane segments, two peripheral proteins that bind and hydrolyze ATP, and a periplasmic (or lipoprotein) substrate-binding protein. Many of the genes for the three components form operons as in fact observed in many bacterial and archaeal genomes. On the other hand, in a typical eukaryotic ABC transporter, the membrane spanning protein and the ATP-binding protein are fused, forming a multi-domain protein with the membrane-spanning domain (MSD) and the nucleotide-binding domain (NBD).

Interactions and regulation (reference wiring, genes placed by orthology)
Key: -> activation, -| inhibition, => induced expression, =| repressed expression, --- binding, -+- dissociation, ..> indirect effect, -/- lost interaction, ... state change.
Orthophosphate is linked to the complex of pstB3_1/pstB3_2 + pstA_1/pstA_2 + pstC_1 + pstS (relation type not given)
Spermidine/Putrescine is linked to potA (relation type not given)
Molybdate is linked to livF (relation type not given)
Lipoprotein is linked to the complex of lolD_6 + lolE_1/lolE_2/NCTC13534_03245 [lolC_E_F] (relation type not given)
Lipopolysaccharide is linked to the complex of lptB_1/lptB_2 + NCTC13534_00583 [lptG] + NCTC13534_01014 [lptF] (relation type not given)
Heme is linked to the complex of NCTC13534_00463 [ccmB] + NCTC13534_00462 [ccmC] (relation type not given)
Phospholipid is linked to the complex of metN_1/metN_2 + mlaE_1/mlaE_2/mlaE_3 + mlaD/NCTC13534_01358 [mlaD] (relation type not given)

Genes
yheH (NCTC13534_00163): Probable multidrug resistance ABC transporter ATP-binding/permease protein YheH [K18890]
NCTC13534_00462: heme exporter protein CcmC [K02195]
NCTC13534_00463: CcmB protein [K02194]
NCTC13534_00583: lipopolysaccharide ABC transporter permease [K11720]
lptB_1 (NCTC13534_00629): Lipopolysaccharide export system ATP-binding protein LptB [K06861; EC 7.5.2.5]
mlaE_1 (NCTC13534_00968): Probable phospholipid ABC transporter permease protein mlaE [K02066]
mlaE_2 (NCTC13534_00969): Probable phospholipid ABC transporter permease protein mlaE [K02066]
metN_1 (NCTC13534_00971): Methionine import ATP-binding protein MetN [K02065]
NCTC13534_01014: lipopolysaccharide ABC transporter permease LptF [K07091]
lptB_2 (NCTC13534_01307): Lipopolysaccharide export system ATP-binding protein LptB [K06861; EC 7.5.2.5]
mlaE_3 (NCTC13534_01356): Probable phospholipid ABC transporter permease protein mlaE [K02066]
metN_2 (NCTC13534_01357): Methionine import ATP-binding protein MetN [K02065]
NCTC13534_01358: virulence factor Mce family protein [K02067]
pstS (NCTC13534_01979): Phosphate-binding protein pstS precursor [K02040]
pstC_1 (NCTC13534_01980): Phosphate transport system permease protein pstC [K02037]
pstA_1 (NCTC13534_01981): Phosphate transport system permease protein pstA [K02038]
pstB3_1 (NCTC13534_01982): Phosphate import ATP-binding protein PstB 3 [K02036; EC 7.3.2.1]
NCTC13534_02545: Putative multidrug export ATP-binding/permease protein SAV1866 [K11085; EC 7.5.2.6]
ftsX (NCTC13534_02990): Cell division protein FtsX [K09811]
pstA_2 (NCTC13534_03119): Phosphate transport system permease protein pstA [K02038]
pstB3_2 (NCTC13534_03120): Phosphate import ATP-binding protein PstB 3 [K02036; EC 7.3.2.1]
ftsE (NCTC13534_03126): Cell division ATP-binding protein FtsE [K09812]
lolE_1 (NCTC13534_03244): Lipoprotein-releasing system transmembrane protein lolE [K09808]
NCTC13534_03245: lipoprotein releasing system, transmembrane protein, LolC/E family [K09808]
yheI_2 (NCTC13534_04155): Probable multidrug resistance ABC transporter ATP-binding/permease protein YheI [K18889]
mlaD (NCTC13534_04435): Probable phospholipid ABC transporter-binding protein mlaD [K02067]
livF (NCTC13534_04652): LIV-I protein F [K05776]
lolD_6 (NCTC13534_04699): Lipoprotein-releasing system ATP-binding protein LolD [K09810; EC 7.6.2.-]
potA (NCTC13534_05006): Spermidine/putrescine import ATP-binding protein PotA [K11072; EC 7.6.2.11]
lolE_2 (NCTC13534_05414): Lipoprotein-releasing system transmembrane protein lolE [K09808]

Compounds on the reference map, across all species
Orthophosphate; L-Glutamate; D-Glucose; Heme; Manganese; Glycine; Zinc cation; L-Alanine; L-Lysine; L-Aspartate; Glutathione; Sulfate; L-Arginine; L-Glutamine; L-Serine; Copper; L-Ornithine; L-Phenylalanine; Urea; Nitrite; Sucrose; sn-Glycerol 3-phosphate; D-Fructose; Oligopeptide; Dipeptide; Choline; Glycerol; Biotin; D-Ribose; L-Leucine; Putrescine; L-Histidine; myo-Inositol; N-Acetyl-D-glucosamine; L-Proline; L-Amino acid; D-Mannose; Cobalt ion; D-Xylose; L-Valine; Cellobiose; L-Threonine; Maltose; Adenosine; Lactose; Nitrate; Taurine; Riboflavin; L-Arabinose; HCO3-; Nickel; Inosine; Uridine; Spermidine; Thiosulfate; Deoxyguanosine; D-Galacturonate; Lipopolysaccharide; Thiamine; Xylitol; Guanosine; Mannitol; L-Isoleucine; 5-Aminolevulinate; Pectate; Cytidine; Carnitine; L-Cystine; Raffinose; Erythritol; Deoxyuridine; Deoxyadenosine; Betaine; D-Sorbitol; D-Methionine; Phospholipid; Deoxycytidine; Choline sulfate; Cyclomaltodextrin; alpha,alpha-Trehalose; Orthophosphoric monoester; Hydroxyproline; Inositol 1-phosphate; 4-Trimethylammoniobutanoate; 4-Amino-5-hydroxymethyl-2-methylpyrimidine; Sodium cation; Cyanate; D-Allose; Phthalate; Xylobiose; Bacitracin; Chitobiose; Nopaline; D-Rhamnose; Xanthosine; Lipoprotein; Maltotriose; Maltodextrin; Oleandomycin; Isomaltotriose; Digalacturonate; 2-Aminoethylphosphonate; Galactose oligosaccharide; Methyl beta-D-galactoside; (E)-4-(Trimethylammonio)but-2-enoate; Octopine; Ciprofloxacin; Melibiose; Deoxyinosine; Vitamin B12; Fe(III)hydroxamate; Fe(III)dicitrate; Fe-enterobactin; Molybdate; Norfloxacin; Capsular polysaccharide; Lipo-oligosaccharide; Teichoic acid; Hemine; Sparfloxacin; Moxifloxacin; Polymyxin B; Colistin sulfate; Fe2+; Fe3+; Alkanesulfonate; Coelichelin; AI-2; Mannopine; Nickel(2+); N-Formyl-4-amino-5-aminomethyl-2-methylpyrimidine; alpha-1,5-L-Arabinobiose; alpha-1,5-L-Arabinotriose; alpha-1,5-L-Arabinotetraose; Aldotetraouronic acid; Tungstate; D-Galactofuranose; S-Methyl-L-cysteine; Maltotetraose
